Pectin degradation in Vagococcus teuberi

Class: Glycan metabolism. Proteins placed by automatic annotation (unreviewed entries).

Sub-pathway: 2-dehydro-3-deoxy-D-gluconate from pectin
Step 4 of 5: 5-dehydro-4-deoxy-D-glucuronate isomerase (EC 5.3.1.17). Genes: kduI (BHY08_00905, A0A1J0A3J6)
  5-dehydro-4-deoxy-D-glucuronate = 3-deoxy-D-glycero-2,5-hexodiulosonate [RHEA:23896]
